Organism: Homo sapiens
Evidence: text mining, prediction, high-throughput screens or automatic expansion of pathway diagrams; not curated as such by hand

Text-mined or predicted regulation:
- Transcription factors without a cited paper, each regulates transcription of [this gene product]: EGR1, FOS [PAZAR, DoRothEA confidence D]

Intercellular roles and location: ecm, ligand regulator, secreted

Target: SCGB2B2
Identifier: Q4G0G5
Protein name: Secretoglobin family 2B member 2